Organism: Arthrobacter wenxiniae. Proteins placed by automatic annotation (unreviewed entries).

Member: UDP-glucose--hexose-1-phosphate uridylyltransferase (EC 2.7.7.12). Genes: galT (G6034_17515, A0A7Y7LZL3)
  alpha-D-galactose 1-phosphate + UDP-alpha-D-glucose = alpha-D-glucose 1-phosphate + UDP-alpha-D-galactose [RHEA:13989]
Member: UDP-glucose 4-epimerase (EC 5.1.3.2). Genes: galE (G6034_11740, A0A7Y7IHV6)
  UDP-alpha-D-glucose = UDP-alpha-D-galactose [RHEA:22168]

Pathway: galactose metabolism (carbohydrate metabolism) in Arthrobacter wenxiniae.
